Pathway: Nitrogen metabolism - Kwoniella dendrophila
KEGG pathway kep00910
Organism: Kwoniella dendrophila (Eukaryotes > Fungi > Basidiomycetes > Tremellomycetes)
Derived from the reference map by orthology, which does not show that the pathway is active here.
Class: Metabolism > Energy metabolism

Reactions:
- Ammonia => L-Glutamine. ATP + L-Glutamate + Ammonia <=> ADP + Orthophosphate + L-Glutamine (R00253, EC 6.3.1.2). Catalysed by glutamine synthetase: L201_005080 (91095750), L201_007145 (91097814).
- L-Glutamate <=> Ammonia. L-Glutamate + NAD+ + H2O <=> 2-Oxoglutarate + Ammonia + NADH + H+ (R00243, EC 1.4.1.2). Catalysed by glutamate dehydrogenase: L201_001921 (91092593).
- L-Glutamate <=> Ammonia. L-Glutamate + NADP+ + H2O <=> 2-Oxoglutarate + Ammonia + NADPH + H+ (R00248, EC 1.4.1.4). Catalysed by glutamate dehydrogenase (NADP+): L201_002754 (91093426).
- L-Glutamine => L-Glutamate. 2 L-Glutamate + NAD+ <=> L-Glutamine + 2-Oxoglutarate + NADH + H+ (R00093, EC 1.4.1.14). Catalysed by glutamate synthase (NADH): L201_001592 (91092264).
- HCO3- + Cyanate => Carbamate. Cyanate + H+ + HCO3- <=> CO2 + Carbamate (R03546, EC 4.2.1.104). Catalysed by cyanate lyase: L201_002192 (91092864).
